One subsystem of 16bestgem Ectocarpus crouaniorum 2c MALE, a genome-scale metabolic model of Ectocarpus crouaniorum: 6 reactions and 37 genes.

- serotonin + 3'-phosphoadenylyl-sulfate => adenosine 3',5'-bisphosphate + serotonin O-sulfate + H+ in the cytosol. serotonin sulfotransferase, encoded by (E_crouaniorum_2c_M_contig48_13544_1 and E_crouaniorum_2c_M_contig23_7057_1 and E_crouaniorum_2c_M_contig13_2238_1 and E_crouaniorum_2c_M_contig21_6269_1 and E_crouaniorum_2c_M_contig7_16146_1 and E_crouaniorum_2c_M_contig35_10532_1) or (E_crouaniorum_2c_M_contig7_16146_1 and E_crouaniorum_2c_M_contig35_10532_1 and E_crouaniorum_2c_M_contig48_13544_1 and E_crouaniorum_2c_M_contig13_2238_1) or (E_crouaniorum_2c_M_contig23_7057_1).
- serotonin + dioxygen + H2O => 5-hydroxyindole acetaldehyde + ammonium + hydrogen peroxide in the cytosol. 5-Hydroxytryptamine:oxygen, encoded by E_crouaniorum_2c_M_contig20_5922_1.
- 5-hydroxyindole acetaldehyde + NAD+ + H2O => 5-hydroxyindole acetate + NADH + 2 H+ in the cytosol. 5-Hydroxyindoleacetaldehyde:NAD+ oxidoreductase, encoded by (E_crouaniorum_2c_M_contig1_834_1) or (E_crouaniorum_2c_M_contig5_13937_1) or (E_crouaniorum_2c_M_contig33_10093_1 and E_crouaniorum_2c_M_contig12_1863_1) or (E_crouaniorum_2c_M_contig13_2346_1) or (E_crouaniorum_2c_M_contig4_11634_1) or (E_crouaniorum_2c_M_contig32_9974_1) or (E_crouaniorum_2c_M_contig12_2088_1) or (E_crouaniorum_2c_M_contig51_14523_1) or (E_crouaniorum_2c_M_contig12_1863_1) or (E_crouaniorum_2c_M_contig33_10093_1) or (E_crouaniorum_2c_M_contig15_3127_1) or (E_crouaniorum_2c_M_contig9_17365_1).
- 5-hydroxyindole acetaldehyde + NADH + H+ => 5-hydroxytryptophol + NAD+ in the cytosol. 5-hydroxytryptophol dehydrogenase, encoded by (E_crouaniorum_2c_M_contig6_15369_1) or (E_crouaniorum_2c_M_contig17_3766_1) or (E_crouaniorum_2c_M_contig24_7280_1).
- 5-hydroxytryptophol + 3'-phosphoadenylyl-sulfate => adenosine 3',5'-bisphosphate + H+ + 5-hydroxytryptophol sulfate in the cytosol. 5-hydroxytryptophol sulfotransferase, encoded by (E_crouaniorum_2c_M_contig48_13544_1 and E_crouaniorum_2c_M_contig23_7057_1 and E_crouaniorum_2c_M_contig13_2238_1 and E_crouaniorum_2c_M_contig21_6269_1 and E_crouaniorum_2c_M_contig7_16146_1 and E_crouaniorum_2c_M_contig35_10532_1) or (E_crouaniorum_2c_M_contig7_16146_1 and E_crouaniorum_2c_M_contig35_10532_1 and E_crouaniorum_2c_M_contig48_13544_1 and E_crouaniorum_2c_M_contig13_2238_1) or (E_crouaniorum_2c_M_contig23_7057_1).
- UDP-α-D-glucuronate + 5-hydroxytryptophol => 5-hydroxytryptophol glucuronide + UDP + H+ in the cytosol. 5-hydroxytryptophol UDP-glucuronosyltransferase, encoded by (E_crouaniorum_2c_M_contig5_13743_1) or (E_crouaniorum_2c_M_contig10_1158_1) or (E_crouaniorum_2c_M_contig9_17547_1) or (E_crouaniorum_2c_M_contig3_9302_1) or (E_crouaniorum_2c_M_contig32_9884_1) or (E_crouaniorum_2c_M_contig29_8655_1) or (E_crouaniorum_2c_M_contig12_1868_1) or (E_crouaniorum_2c_M_contig31_9750_1 and E_crouaniorum_2c_M_contig14_2657_1 and E_crouaniorum_2c_M_contig14_2661_1) or (E_crouaniorum_2c_M_contig31_9707_1 and E_crouaniorum_2c_M_contig3_8786_1) or (E_crouaniorum_2c_M_contig9_17379_1) or (E_crouaniorum_2c_M_contig14_2804_1) or (E_crouaniorum_2c_M_contig20_6001_1) or (E_crouaniorum_2c_M_contig21_6213_1).

Subsystem: serotonin degradation